methylglyoxal degradation I

Organism: Marchantia polymorpha
Source: MpolymorphaCyc enzyme list, placed on PMN pathways by enzyme name (computationally predicted pathway/genome database)

Identifier: PWY-5386
Pathway class: Methylglyoxal Detoxification
Linked pathways: pyruvate -> pyruvate decarboxylation to acetyl CoA; methylglyoxal -> L-threonine degradation III (to methylglyoxal)
Evidence in the reference record: experimental

Summary (from the reference record of this pathway):
General Information: The glyoxalase system consists of two enzymes, lactoylglutathione lyase (glyoxalase I, EC 4.4.1.5) and hydroxyacylglutathione hydrolase (glyoxalase II, EC 3.1.2.6) that act coordinately to convert a variety of α-keto aldehydes into hydroxyacids in the presence of glutathione. Glyoxalase I, a Zn(II) or Ni(II) metalloprotein, is capable of forming (2-hydroxyacyl)-glutathione from a variety of α-ketoaldehydes in the presence of glutathione. These glutathione thiolesters are then hydrolyzed by glyoxalase II to form free hydroxyacids and simultaneously regenerate glutathione. The glyoxalase system has been found in all organisms studied to date; however, its exact role in the cell has still not been clearly defined. Although glyoxalase I and II can utilize a number of 2-oxoaldehydes, the primary physiological substrate of the glyoxalase system appears to be methylglyoxal (MG), a cytotoxic compound formed primarily as a byproduct of carbohydrate and lipid metabolism [PMID 2021650, 7213621, 8805566]. MG is both mutagenic and cytotoxic: it reacts with DNA to form modified guanylate residues and interstrand crosslinks; MG also reacts with proteins to form glycosylamine derivatives of arginine and lysine and hemithioacetals with cysteines. Therefore it has been postulated that one of the main roles of the glyoxalase system is the glutathione-based detoxification of MG.

Steps:
1. methylglyoxal + glutathione => (R)-S-lactoylglutathione (EC 4.4.1.5; GLYOXI-RXN)
   enzyme: glyoxalase I, encoded by Mapoly0033s0083, Mapoly0070s0082, Mapoly0020s0109, Mapoly0027s0097, Mapoly0033s0085
   follows step 2
2. (R)-S-lactoylglutathione + H2O => H+ + glutathione + (R)-lactate (EC 3.1.2.6; GLYOXII-RXN)
   enzyme: Hydroxyacylglutathione hydrolase, encoded by Mapoly0022s0011, Mapoly0022s0013, Mapoly0042s0034, Mapoly0204s0005, Mapoly0204s0009
3. a ubiquinone + (R)-lactate [in] => a ubiquinol + pyruvate [in] (EC 1.1.5.12; DLACTDEHYDROGFAD-RXN; location: inner membrane (sensu Gram-negative Bacteria))
   enzyme: D-lactate dehydrogenase (quionone), encoded by Mapoly0056s0055

Genes (11): Mapoly0033s0083, Mapoly0070s0082, Mapoly0020s0109, Mapoly0027s0097, Mapoly0033s0085, Mapoly0022s0011, Mapoly0022s0013, Mapoly0042s0034, Mapoly0204s0005, Mapoly0204s0009, Mapoly0056s0055
